Ascorbate and aldarate metabolism - Brevibacterium spongiae
KEGG pathway bspo00053
Organism: Brevibacterium spongiae (Prokaryotes > Bacteria > Actinomycetota > Brevibacterium)
Projected from a reference pathway through KEGG orthologs, so not all of it need apply to this organism.
Class: Metabolism > Carbohydrate metabolism

[Reactions]
- UDP-glucose => UDP-glucuronate. UDP-glucose + H2O + 2 NAD+ <=> UDP-glucuronate + 2 NADH + 2 H+ (R00286, EC 1.1.1.22). Catalysed by UDPglucose 6-dehydrogenase: L1F31_03060, L1F31_10445.
- D-Glucuronolactone <=> D-Glucarate. D-Glucuronolactone + NAD+ + 2 H2O <=> D-Glucarate + NADH + H+ (R02957, EC 1.2.1.3). Catalysed by aldehyde dehydrogenase (NAD+): L1F31_03800, L1F31_06775, L1F31_15285.
- D-Glucarate <=> 5-Dehydro-4-deoxy-D-glucarate. D-Glucarate <=> 5-Dehydro-4-deoxy-D-glucarate + H2O (R02752, EC 4.2.1.40). Catalysed by glucarate dehydratase: L1F31_01325, gudD (L1F31_01345).
- 5-Dehydro-4-deoxy-D-glucarate <=> 2,5-Dioxopentanoate. 5-Dehydro-4-deoxy-D-glucarate <=> 2,5-Dioxopentanoate + H2O + CO2 (R02279, EC 4.2.1.41). Catalysed by 5-dehydro-4-deoxyglucarate dehydratase: kdgD (L1F31_01335).
- 2,5-Dioxopentanoate <=> 2-Oxoglutarate. 2,5-Dioxopentanoate + NADP+ + H2O <=> 2-Oxoglutarate + NADPH + H+ (R00264, EC 1.2.1.26, 1.2.1.3). Catalysed by aldehyde dehydrogenase (NAD+): L1F31_03800, L1F31_06775, L1F31_15285; 2,5-dioxopentanoate dehydrogenase: L1F31_01340.
- D-Glucarate <=> 2-Dehydro-3-deoxy-D-glucarate. D-Glucarate <=> 2-Dehydro-3-deoxy-D-glucarate + H2O (R08056, EC 4.2.1.40). Catalysed by glucarate dehydratase: L1F31_01325, gudD.
- D-Galactarate <=> 5-Dehydro-4-deoxy-D-glucarate. D-Galactarate <=> 5-Dehydro-4-deoxy-D-glucarate + H2O (R05608, EC 4.2.1.42). Catalysed by L-talarate/galactarate dehydratase: L1F31_01330.

[Compounds on the reference map, across all species]
Pyruvate; 2-Oxoglutarate; UDP-glucose; Ascorbate; GDP-mannose; myo-Inositol; UDP-glucuronate; D-Glucuronate; D-Arabinose; D-Xylulose 5-phosphate; L-Arabinose; D-Galacturonate; 2,5-Dioxopentanoate; L-Arabinonate; D-Tagaturonate; UDP-D-galacturonate; 3-Dehydro-L-gulonate; D-Arabinono-1,4-lactone; 5-Dehydro-4-deoxy-D-glucarate; 2-Dehydro-3-deoxy-L-arabinonate; L-Gulonate; D-Glucarate; D-Arabinonate; D-Galactarate; L-Gulono-1,4-lactone; Monodehydroascorbate; L-Ribulose 5-phosphate; L-Arabinono-1,4-lactone; L-Galactono-1,4-lactone; 2-Hydroxy-3-oxopropanoate; Threonate; L-Galactose; GDP-L-galactose; D-Glucuronolactone; beta-D-Glucuronoside; 3-Dehydro-L-threonate; L-xylo-Hexulonolactone; L-Xylulose 5-phosphate; 2-Dehydro-3-deoxy-D-xylonate; 2-Dehydro-3-deoxy-D-glucarate; 1-Phospho-alpha-D-galacturonate; (4R,5S)-4,5,6-Trihydroxy-2,3-dioxohexanoate; D-Glucuronate 1-phosphate; L-Xylonate; L-Lyxonate; Dehydroascorbate; Dehydro-D-arabinono-1,4-lactone; 3-Dehydro-L-gulonate 6-phosphate; L-Gulose; L-Gulose 1-phosphate; GDP-L-gulose; beta-L-Galactose 1-phosphate; L-Galactonate; L-Ascorbate 6-phosphate; D-Galactaro-1,5-lactone; D-Galactaro-1,4-lactone; L-Galactono-1,5-lactone

[Related pathways]
- Citrate cycle (TCA cycle); Pentose and glucuronate interconversions; Fructose and mannose metabolism; Amino sugar and nucleotide sugar metabolism; Glyoxylate and dicarboxylate metabolism
